beta-Lactam resistance - Fervidibacillus albus
KEGG pathway faf01501
Organism: Fervidibacillus albus (Prokaryotes > Bacteria > Bacilli > Fervidibacillus)
Projected from a reference pathway through KEGG orthologs, so not all of it need apply to this organism.
Only part of this genome's gene assignments is listed here.
Class: Human Diseases > Drug resistance: antimicrobial

## Interactions and regulation (reference wiring, genes placed by orthology)
- beta-Lactam antibiotics inhibits OE104_04520 [mrcA], OE104_01835 [pbp1b], OE104_07540 [acrB] and OE104_06515 [abcA].

## Genes
- OE104_01835: penicillin-binding protein [K03693]
- OE104_04520: PBP1A family penicillin-binding protein [K05366; EC 2.4.99.28, 3.4.16.4]
- OE104_06515: ABC transporter ATP-binding protein/permease [K18104; EC 7.6.2.2]
- OE104_07540: efflux RND transporter permease subunit [K18138]
